Peptidyl-diphthamide biosynthesis in Penicillium nalgiovense

Class: Protein modification. Proteins placed by automatic annotation (unreviewed entries).

Member: 2-(3-amino-3-carboxypropyl)histidine synthase (EC 2.5.1.108). Genes: PENNAL_c0040G07045 (A0A1V6Y2G8)
  L-histidyl-[translation elongation factor 2] + S-adenosyl-L-methionine = 2-[(3S)-amino-3-carboxypropyl]-L-histidyl-[translation elongation factor 2] + S-methyl-5'-thioadenosine + H(+) [RHEA:36783]
Member: diphthine methyl ester synthase (EC 2.1.1.314). Genes: PENNAL_c0013G00802 (A0A1V6YRB0)
  2-[(3S)-amino-3-carboxypropyl]-L-histidyl-[translation elongation factor 2] + 4 S-adenosyl-L-methionine = diphthine methyl ester-[translation elongation factor 2] + 4 S-adenosyl-L-homocysteine + 3 H(+) [RHEA:42652]
Member. Genes: PENNAL_c0001G09773 (A0A1V6ZB38)
  2 [3Fe-4S](0)-[protein] + 2 Fe(2+)-[Dph3] + NADH = 2 [4Fe-4S](1+)-[protein] + 2 [Dph3] + NAD(+) + H(+) [RHEA:71239]
  [3Fe-4S](1+)-[protein] + Fe(2+)-[Dph3] = [3Fe-4S](0)-[protein] + Fe(3+)-[Dph3] [RHEA:71235]
Other members. Genes: PENNAL_c0012G00139 (A0A1V6YS95), PENNAL_c0012G00692 (A0A1V6YT01)
